Pathway: Serotonergic synapse - Tupaia chinensis (Chinese tree shrew)
KEGG pathway tup04726
Organism: Tupaia chinensis (Chinese tree shrew) (Eukaryotes > Animals > Mammals > Scandentia)
Projected from a reference pathway through KEGG orthologs, so not all of it need apply to this organism.
Class: Organismal Systems > Nervous system

Serotonin (5-Hydroxytryptamine, 5-HT) is a monoamine neurotransmitter that plays important roles in physiological functions such as learning and memory, emotion, sleep, pain, motor function and endocrine secretion, as well as in pathological states including abnormal mood and cognition. Once released from presynaptic axonal terminals, 5-HT binds to receptors, which have been divided into 7 subfamilies on the basis of conserved structures and signaling mechanisms. These families include the ionotropic 5-HT3 receptors and G-protein-coupled 5-HT receptors, the 5-HT1 (Gi /Go -coupled), 5-HT2(Gq-coupled), 5-HT4/6/7 (Gs-coupled) and 5-HT5 receptors. Presynaptically localized 5-HT1B receptors are thought to be the autoreceptors that suppress excess 5-HT release. 5-HT's actions are terminated by transporter- mediated reuptake into neurons, leading to catabolism by monoamine oxidase.

## Interactions and regulation (reference wiring, genes placed by orthology)
- Key: -> activation, -| inhibition, => induced expression, =| repressed expression, --- binding, -+- dissociation, ..> indirect effect, -/- lost interaction, ... state change.
- Calcium cation -> TRPC1
- Serotonin -> HTR2C/HTR2A/HTR2B
- HTR2C/HTR2A/HTR2B -> GNAQ
- GNAQ -> PLCB3 group (PLCB3, PLCB4, PLCB1, PLCB2)
- PLCB3 group -> D-myo-Inositol 1,4,5-trisphosphate
- D-myo-Inositol 1,4,5-trisphosphate -> ITPR1/ITPR2/ITPR3
- Serotonin -> HTR3B group (HTR3B, HTR3C, HTR3A, 102471080 [HTR3]); HTR4/HTR6/HTR7; 102500218 [HTR1]/102500620 [HTR1]; HTR5A/102495197 [HTR5]
- HTR2C/HTR2A/HTR2B -> CACNA1D/CACNA1F/CACNA1S
- GNAQ -> PLA2G4E group (PLA2G4E, PLA2G4F, PLA2G4D, JMJD7, PLA2G4C, PLA2G4A)
- HTR5A/102495197 [HTR5] -> GNAI2 group (GNAI2, GNAI3, GNAI1, GNAO1, GNB1, GNB2, GNB3, GNB5, GNG2, GNG3, GNG4, GNG7, GNG8, GNG11, GNG12, GNG13, GNGT1, GNGT2, 102467951 [GNG5])
- GNAI2 group -> PLCB3 group; KCNJ3 group (KCNJ3, KCNJ6, KCNJ9, KCNJ5)
- GNAI2 group -| CACNA1A/CACNA1B; ADCY5
- 102500218 [HTR1]/102500620 [HTR1] -> GNAI2 group
- HTR4/HTR6/HTR7 -> GNAS/102501321 [GNAS]
- GNAS/102501321 [GNAS] -> ADCY5
- Diacylglycerol -> PRKCA/PRKCB/PRKCG
- Calcium cation -> PRKCA/PRKCB/PRKCG
- PTGS1/PTGS2 -| ADCY5 (indirect effect)
- PRKCA/PRKCB/PRKCG -| CASP3/102487119 [CASP3]
- Calcium cation -> HRAS/KRAS/NRAS; DUSP1 (indirect effect)
- DUSP1 -| MAPK3/MAPK1 (dephosphorylation)
- MAPK3/MAPK1 -> PRKCA/PRKCB/PRKCG
- HRAS/KRAS/NRAS -> ARAF/BRAF/RAF1
- ARAF/BRAF/RAF1 -> MAP2K1
- MAP2K1 -> MAPK3/MAPK1 (phosphorylation)
- RAPGEF3 -> 3',5'-Cyclic AMP
- 3',5'-Cyclic AMP -> PRKACA/PRKACB

## Genes
- MAOB (102479142): monoamine oxidase B [K00274; EC 1.4.3.4]
- MAOA (102479553): monoamine oxidase A [K00274; EC 1.4.3.4]
- ALOX12 (102493396): arachidonate 12-lipoxygenase, 12S type [K00458; EC 1.13.11.31]
- 102494779: arachidonate 12-lipoxygenase, 12S-type [K00458; EC 1.13.11.31]
- 102495183: arachidonate 12-lipoxygenase, epidermal-type [K00458; EC 1.13.11.31]
- ALOX15 (102478167): arachidonate 15-lipoxygenase [K00460; EC 1.13.11.33]
- 102488255: arachidonate 15-lipoxygenase [K00460; EC 1.13.11.33]
- ALOX5 (102480526): arachidonate 5-lipoxygenase [K00461; EC 1.13.11.34]
- TPH2 (102481223): tryptophan hydroxylase 2 [K00502; EC 1.14.16.4]
- TPH1 (102487889): tryptophan hydroxylase 1 [K00502; EC 1.14.16.4]
- PTGS1 (102497535): prostaglandin-endoperoxide synthase 1 [K00509; EC 1.14.99.1]
- DDC (102499553): dopa decarboxylase [K01593; EC 4.1.1.28, 4.1.1.105]
- CASP3 (102472926): caspase 3 [K02187; EC 3.4.22.56]
- 102487119: caspase-3-like [K02187; EC 3.4.22.56]
- PRKCA (102495954): protein kinase C alpha [K02677; EC 2.7.11.13]
- HRAS (102493230): HRas proto-oncogene, GTPase [K02833]
- 102500218: 5-hydroxytryptamine receptor 1A [K04153]
- 102500620: 5-hydroxytryptamine receptor 1A-like [K04153]
- HTR2C (102483637): 5-hydroxytryptamine receptor 2C [K04157]
- HTR2A (102487731): 5-hydroxytryptamine receptor 2A [K04157]
- HTR2B (102494933): 5-hydroxytryptamine receptor 2B [K04157]
- HTR4 (102497649): 5-hydroxytryptamine receptor 4 [K04160]
- HTR5A (102475583): 5-hydroxytryptamine receptor 5A [K04161]
- 102495197: 5-hydroxytryptamine receptor 5 [K04161]
- HTR6 (102469389): 5-hydroxytryptamine receptor 6 [K04162]
- HTR7 (102486834): 5-hydroxytryptamine receptor 7 [K04163]
- CACNA1A (102473903): calcium voltage-gated channel subunit alpha1 A [K04344]
- PRKACA (102478525): protein kinase cAMP-activated catalytic subunit alpha [K04345; EC 2.7.11.11]
- PRKACB (102502506): protein kinase cAMP-activated catalytic subunit beta [K04345; EC 2.7.11.11]
- GNG12 (102501535): G protein subunit gamma 12 [K04347]
- BRAF (102477389): B-Raf proto-oncogene, serine/threonine kinase [K04365; EC 2.7.11.1]
- RAF1 (102497488): Raf-1 proto-oncogene, serine/threonine kinase [K04366; EC 2.7.11.1]
- MAP2K1 (102476496): mitogen-activated protein kinase kinase 1 [K04368; EC 2.7.12.2]
- MAPK3 (102483057): mitogen-activated protein kinase 3 [K04371; EC 2.7.11.24]
- MAPK1 (102496453): mitogen-activated protein kinase 1 [K04371; EC 2.7.11.24]
- APP (102489280): amyloid beta precursor protein [K04520]
- GNAO1 (102483059): G protein subunit alpha o1 [K04534]
- GNB1 (102482352): G protein subunit beta 1 [K04536]
- GNB2 (102484212): G protein subunit beta 2 [K04537]
- GNB5 (102487568): G protein subunit beta 5 [K04539]
- GNG3 (102494820): G protein subunit gamma 3 [K04540]
- GNG4 (102493758): G protein subunit gamma 4 [K04541]
- 102467951: guanine nucleotide-binding protein G(I)/G(S)/G(O) subunit gamma-5 [K04542]
- GNG7 (102476928): G protein subunit gamma 7 [K04543]
- GNG8 (102493874): G protein subunit gamma 8 [K04544]
- GNG11 (102492339): G protein subunit gamma 11 [K04546]
- GNG13 (102476704): G protein subunit gamma 13 [K04547]
- GNGT1 (102491914): G protein subunit gamma transducin 1 [K04548]
- GNGT2 (102495706): G protein subunit gamma transducin 2 [K04549]
- GNAI2 (102475420): G protein subunit alpha i2 [K04630]
- GNAI3 (102476737): G protein subunit alpha i3 [K04630]
- GNAI1 (102479323): G protein subunit alpha i1 [K04630]
- GNAS (102489563): guanine nucleotide-binding protein G(s) subunit alpha isoforms XLas [K04632]
- 102501321: guanine nucleotide-binding protein G(s) subunit alpha [K04632]
- GNAQ (102468263): G protein subunit alpha q [K04634]
- 102471080: 5-hydroxytryptamine receptor 3C-like [K04819]
- HTR3B (102479022): 5-hydroxytryptamine receptor 3B [K04819]
- HTR3C (102490830): 5-hydroxytryptamine receptor 3C [K04819]
- HTR3A (102500168): 5-hydroxytryptamine receptor 3A [K04819]
- CACNA1B (102498317): calcium voltage-gated channel subunit alpha1 B [K04849]
- CACNA1D (102484770): calcium voltage-gated channel subunit alpha1 D [K04851]
- CACNA1F (102482779): calcium voltage-gated channel subunit alpha1 F [K04853]
- CACNA1S (102481015): calcium voltage-gated channel subunit alpha1 S [K04857]
- 102492541: potassium voltage-gated channel subfamily D member 2 [K04892]
- KCNN2 (102485167): potassium calcium-activated channel subfamily N member 2 [K04943]
- ITPR1 (102473622): inositol 1,4,5-trisphosphate receptor type 1 [K04958]
- ITPR2 (102482868): inositol 1,4,5-trisphosphate receptor type 2 [K04959]
- ITPR3 (102475587): inositol 1,4,5-trisphosphate receptor type 3 [K04960]
- TRPC1 (102480366): transient receptor potential cation channel subfamily C member 1 [K04964]
- KCNJ3 (102500280): potassium voltage-gated channel subfamily J member 3 [K04997]
- KCNJ5 (102482239): potassium voltage-gated channel subfamily J member 5 [K04999]
- KCNJ6 (102502044): potassium voltage-gated channel subfamily J member 6 [K05000]
- KCNJ9 (102484768): potassium voltage-gated channel subfamily J member 9 [K05002]
- SLC6A4 (102481582): solute carrier family 6 member 4 [K05037]
- GABRB3 (102474954): gamma-aminobutyric acid type A receptor beta3 subunit [K05181]
- GABRB1 (102490672): gamma-aminobutyric acid type A receptor beta1 subunit [K05181]
- GABRB2 (102493934): gamma-aminobutyric acid type A receptor beta2 subunit [K05181]
- PLCB3 (102472532): phospholipase C beta 3 [K05858; EC 3.1.4.11]
- PLCB4 (102476196): phospholipase C beta 4 [K05858; EC 3.1.4.11]
- PLCB1 (102477438): phospholipase C beta 1 [K05858; EC 3.1.4.11]
- PLCB2 (102492903): phospholipase C beta 2 [K05858; EC 3.1.4.11]
- 102467726: cytochrome P450 2C3 [K07413; EC 1.14.14.1]
- 102501371: cytochrome P450 2C19-like [K07413; EC 1.14.14.1]
- 102503066: cytochrome P450 2C3 [K07413; EC 1.14.14.1]
- 102487958: cytochrome P450 2D17 [K07414; EC 1.14.14.1]
- 102490783: cytochrome P450 2J2 [K07418; EC 1.14.14.1, 1.14.14.73, 1.14.14.74, 1.14.14.75]
- 102491196: cytochrome P450 2J2 [K07418; EC 1.14.14.1, 1.14.14.73, 1.14.14.74, 1.14.14.75]
- 102491623: cytochrome P450 2J2 [K07418; EC 1.14.14.1, 1.14.14.73, 1.14.14.74, 1.14.14.75]
- 102492033: cytochrome P450 2J2 [K07418; EC 1.14.14.1, 1.14.14.73, 1.14.14.74, 1.14.14.75]
- 102492447: cytochrome P450 2J2 [K07418; EC 1.14.14.1, 1.14.14.73, 1.14.14.74, 1.14.14.75]
- CYP4X1 (102472827): cytochrome P450 4X1 [K07428; EC 1.14.14.1]
- GNB3 (102503265): G protein subunit beta 3 [K07825]
- GNG2 (102490695): G protein subunit gamma 2 [K07826]
- KRAS (102500069): KRAS proto-oncogene, GTPase [K07827]
- NRAS (102496534): neuroblastoma RAS viral oncogene homolog [K07828]
- RAPGEF3 (102502265): Rap guanine nucleotide exchange factor 3 [K08014]
- ALOX12B (102494376): arachidonate 12-lipoxygenase, 12R type [K08021; EC 1.13.11.-]
- 102494778: arachidonate 8S-lipoxygenase-like [K08022; EC 1.13.11.33, 1.13.11.-]
- ALOX15B (102495182): arachidonate 15-lipoxygenase B [K08022; EC 1.13.11.33, 1.13.11.-]
- ADCY5 (102490639): adenylate cyclase 5 [K08045; EC 4.6.1.1]
- SLC18A1 (102492742): solute carrier family 18 member A1 [K08155]
- SLC18A2 (102494965): solute carrier family 18 member A2 [K08155]
- ARAF (102493239): A-Raf proto-oncogene, serine/threonine kinase [K08845; EC 2.7.11.1]
- PTGS2 (102478264): prostaglandin-endoperoxide synthase 2 [K11987; EC 1.14.99.1]
- PLA2G4E (102470223): phospholipase A2 group IVE [K16342; EC 3.1.1.4]
- PLA2G4F (102470647): phospholipase A2 group IVF [K16342; EC 3.1.1.4]
- PLA2G4D (102471767): phospholipase A2 group IVD [K16342; EC 3.1.1.4]
- JMJD7 (102472618): jmjC domain-containing protein 7 [K16342; EC 3.1.1.4]
- PLA2G4C (102473333): phospholipase A2 group IVC [K16342; EC 3.1.1.4]
- PLA2G4A (102477396): phospholipase A2 group IVA [K16342; EC 3.1.1.4]
- PRKCB (102469271): protein kinase C beta [K19662; EC 2.7.11.13]
- PRKCG (102497204): protein kinase C gamma [K19663; EC 2.7.11.13]
- DUSP1 (102481474): dual specificity phosphatase 1 [K21278; EC 3.1.3.16, 3.1.3.48]
